Organism: Alteraurantiacibacter aestuarii. Proteins placed by automatic annotation (unreviewed entries).

Sub-pathway: sulfite from sulfate
Step 1 of 3: sulfate adenylyltransferase (EC 2.7.7.4); adenylyl-sulfate kinase (EC 2.7.1.25). Genes: cysN (GRI32_01865, A0A844ZI66)
  sulfate + ATP + H(+) = adenosine 5'-phosphosulfate + diphosphate [RHEA:18133]
  adenosine 5'-phosphosulfate + ATP = 3'-phosphoadenylyl sulfate + ADP + H(+) [RHEA:24152]

Pathway: hydrogen sulfide biosynthesis (sulfur metabolism) in Alteraurantiacibacter aestuarii.
